# Epithelial cell signaling in Helicobacter pylori infection - Physeter macrocephalus (sperm whale)
KEGG pathway pcad05120
Organism: Physeter macrocephalus (sperm whale) (Eukaryotes > Animals > Mammals > Artiodactyla)
Genes are placed on KEGG's reference pathway by orthology. The organism may not use every step.
Class: Human Diseases > Infectious disease: bacterial

## Interactions and regulation (reference wiring, genes placed by orthology)
  F11R group (F11R, JAM2, JAM3, IGSF5) binds TJP1.
  ADAM17 activates HBEGF.
  HBEGF activates EGFR.
  CXCL8 activates CXCR1/102995856 [CXCR2].
  CXCR1/102995856 [CXCR2] acts indirectly on ADAM10.
  ADAM10 activates HBEGF.
  CSK inhibits SRC/LYN.
  PAK1/102978005 [PAK1] activates MAP3K14.
  PAK1/102978005 [PAK1] acts indirectly on MAP2K4 (phosphorylation).
  MAP3K14 activates the complex of CHUK + IKBKG/114485485 [IKBKG] + IKBKB by phosphorylation.
  MAP2K4 activates MAPK9/MAPK10/MAPK8 by phosphorylation.
  MAPK9/MAPK10/MAPK8 activates JUN.
  JUN induces expression of CXCL8 and 102981375 [CXCL1_2_3]/102982314 [CXCL1_2_3]/112062060 [CXCL1_2_3].
  CHUK phosphorylates NFKBIA.
  NFKBIA dissociates from NFKB1/RELA.
  NFKB1/RELA induces expression of CCL5, 102981375 [CXCL1_2_3]/102982314 [CXCL1_2_3]/112062060 [CXCL1_2_3] and CXCL8.
  IKBKB phosphorylates NFKBIA.
  MAPK12 group (MAPK12, MAPK11, MAPK14, MAPK13) induces expression of CXCL8 and 102981375 [CXCL1_2_3]/102982314 [CXCL1_2_3]/112062060 [CXCL1_2_3].
  PTPRZ1 acts indirectly on GIT1 (phosphorylation).
  NOD1 acts indirectly on NFKB1/RELA.
  ATP6V1H group (ATP6V1H, ATP6V1A, ATP6V0D2, ATP6V0D1, ATP6V1B2, ATP6V1B1, ATP6V1C2, ATP6V1C1, ATP6V1D, ATP6V1E1, ATP6V1E2, ATP6V1F, ATP6V1G2, ATP6V1G3, ATP6V0E1, ATP6V0E2, ATP6V0A4, ATP6V0A1, TCIRG1, ATP6V0A2, ATP6V0C, ATP6V0B, ATP6AP1, 102973745 [ATPeV1G], 102997022 [ATPeV1G], 102996599 [ATPeV0E], 112062206 [ATPeV0E], 112062393 [ATPeV0E], 102985837 [ATPeV0B]) is linked to H+ (relation type not given).

## Genes
  PLCG1 (102992700): 1-phosphatidylinositol 4,5-bisphosphate phosphodiesterase gamma-1 isoform X1 [K01116; EC 3.1.4.11]
  ATP6V1H (102981449): V-type proton ATPase subunit H isoform X1 [K02144]
  ATP6V1A (102996583): V-type proton ATPase catalytic subunit A [K02145; EC 7.1.2.2]
  ATP6V0D2 (102980876): V-type proton ATPase subunit d 2 [K02146]
  ATP6V0D1 (102991473): V-type proton ATPase subunit d 1 isoform X1 [K02146]
  ATP6V1B2 (102977860): V-type proton ATPase subunit B, brain isoform [K02147]
  ATP6V1B1 (102995815): V-type proton ATPase subunit B, kidney isoform [K02147]
  ATP6V1C2 (102973627): V-type proton ATPase subunit C 2 isoform X2 [K02148]
  ATP6V1C1 (102992584): V-type proton ATPase subunit C 1 [K02148]
  ATP6V1D (102976248): V-type proton ATPase subunit D [K02149]
  ATP6V1E1 (102987448): V-type proton ATPase subunit E 1 [K02150]
  ATP6V1E2 (102989820): V-type proton ATPase subunit E 2 [K02150]
  ATP6V1F (102994748): V-type proton ATPase subunit F [K02151]
  102973745: V-type H+-transporting ATPase subunit G [K02152]
  ATP6V1G2 (102984396): V-type proton ATPase subunit G 2 isoform X1 [K02152]
  ATP6V1G3 (102988333): V-type proton ATPase subunit G 3 [K02152]
  102997022: V-type H+-transporting ATPase subunit G [K02152]
  ATP6V0E1 (102995354): V-type proton ATPase subunit e 1 [K02153]
  ATP6V0E2 (102995698): V-type proton ATPase subunit e 2 [K02153]
  102996599: V-type H+-transporting ATPase subunit e [K02153]
  112062206: V-type H+-transporting ATPase subunit e [K02153]
  112062393: V-type H+-transporting ATPase subunit e [K02153]
  ATP6V0A4 (102975289): V-type proton ATPase 116 kDa subunit a 4 [K02154]
  ATP6V0A1 (102976000): V-type proton ATPase 116 kDa subunit a 1 isoform X1 [K02154]
  TCIRG1 (102979493): V-type proton ATPase 116 kDa subunit a 3 [K02154]
  ATP6V0A2 (102986918): V-type proton ATPase 116 kDa subunit a 2 isoform X3 [K02154]
  ATP6V0C (102978613): V-type proton ATPase 16 kDa proteolipid subunit c [K02155]
  CASP3 (102977692): caspase-3 [K02187; EC 3.4.22.56]
  NFKB1 (102981135): nuclear factor NF-kappa-B p105 subunit isoform X1 [K02580]
  102985837: V-type H+-transporting ATPase 21kDa proteolipid subunit [K03661]
  ATP6V0B (102991400): V-type proton ATPase 21 kDa proteolipid subunit c'' isoform X1 [K03661]
  ATP6AP1 (102978040): V-type proton ATPase subunit S1 [K03662]
  CXCR1 (102995584): C-X-C chemokine receptor type 1 [K04175]
  EGFR (102975467): epidermal growth factor receptor isoform X1 [K04361; EC 2.7.10.1]
  102979195: rho-related BTB domain-containing protein 2 [K04392]
  RAC1 (102990276): ras-related C3 botulinum toxin substrate 1 isoform X2 [K04392]
  CDC42 (102975958): cell division control protein 42 homolog isoform X1 [K04393]
  102978005: LOW QUALITY PROTEIN: serine/threonine-protein kinase PAK 1-like [K04409; EC 2.7.11.1]
  PAK1 (102992923): serine/threonine-protein kinase PAK 1 [K04409; EC 2.7.11.1]
  MAP2K4 (102993818): dual specificity mitogen-activated protein kinase kinase 4 isoform X1 [K04430; EC 2.7.12.2]
  MAPK9 (102977417): mitogen-activated protein kinase 9 isoform X1 [K04440; EC 2.7.11.24]
  MAPK10 (102984741): mitogen-activated protein kinase 10 [K04440; EC 2.7.11.24]
  MAPK8 (102996353): mitogen-activated protein kinase 8 isoform X3 [K04440; EC 2.7.11.24]
  MAPK12 (102977531): mitogen-activated protein kinase 12 isoform X3 [K04441; EC 2.7.11.24]
  MAPK11 (102977994): mitogen-activated protein kinase 11 isoform X1 [K04441; EC 2.7.11.24]
  MAPK14 (102989111): mitogen-activated protein kinase 14 isoform X1 [K04441; EC 2.7.11.24]
  MAPK13 (102990302): mitogen-activated protein kinase 13 isoform X3 [K04441; EC 2.7.11.24]
  JUN (102975458): transcription factor Jun [K04448]
  MAP3K14 (102991269): mitogen-activated protein kinase kinase kinase 14 [K04466; EC 2.7.11.25]
  CHUK (102977668): inhibitor of nuclear factor kappa-B kinase subunit alpha isoform X2 [K04467; EC 2.7.11.10]
  NFKBIA (102973672): NF-kappa-B inhibitor alpha [K04734]
  RELA (102974198): transcription factor p65 isoform X1 [K04735]
  102995856: LOW QUALITY PROTEIN: C-X-C chemokine receptor type 2 [K05050]
  MET (102987522): hepatocyte growth factor receptor [K05099; EC 2.7.10.1]
  102981375: C-X-C motif chemokine 1/2/3 [K05505]
  102982314: C-X-C motif chemokine 1/2/3 [K05505]
  112062060: C-X-C motif chemokine 1/2/3 [K05505]
  TJP1 (102979621): tight junction protein ZO-1 isoform X1 [K05701]
  SRC (102983882): proto-oncogene tyrosine-protein kinase Src isoform X1 [K05704; EC 2.7.10.2]
  CSK (102985086): tyrosine-protein kinase CSK [K05728; EC 2.7.10.4]
  GIT1 (102991814): ARF GTPase-activating protein GIT1 isoform X5 [K05737]
  LYN (102984630): tyrosine-protein kinase Lyn isoform X1 [K05854; EC 2.7.10.2]
  PLCG2 (102983230): 1-phosphatidylinositol 4,5-bisphosphate phosphodiesterase gamma-2 [K05859; EC 3.1.4.11]
  ADAM17 (102978565): disintegrin and metalloproteinase domain-containing protein 17 isoform X1 [K06059; EC 3.4.24.86]
  F11R (102973290): junctional adhesion molecule A [K06089]
  ADAM10 (102975188): disintegrin and metalloproteinase domain-containing protein 10 isoform X1 [K06704; EC 3.4.24.81]
  JAM2 (102977114): junctional adhesion molecule B isoform X1 [K06735]
  JAM3 (102984634): junctional adhesion molecule C isoform X1 [K06785]
  IGSF5 (102974602): junctional adhesion molecule 4 [K06786]
  IKBKB (102976706): inhibitor of nuclear factor kappa-B kinase subunit beta [K07209; EC 2.7.11.10]
  IKBKG (102980964): NF-kappa-B essential modulator [K07210]
  114485485: NF-kappa-B essential modulator-like isoform X1 [K07210]
  PTPN11 (102979922): tyrosine-protein phosphatase non-receptor type 11 isoform X1 [K07293; EC 3.1.3.48]
  102987506: tyrosine-protein phosphatase non-receptor type 11-like isoform X1 [K07293; EC 3.1.3.48]
  PTPRZ1 (102992891): receptor-type tyrosine-protein phosphatase zeta [K08114; EC 3.1.3.48]
  HBEGF (102994045): proheparin-binding EGF-like growth factor [K08523]
  NOD1 (102982535): nucleotide-binding oligomerization domain-containing protein 1 isoform X3 [K08727]
  CXCL8 (102979960): interleukin-8 [K10030]
  CCL5 (102975625): C-C motif chemokine 5 [K12499]
